EMBL GEMs Herpetosiphon geysericola DSM 7119: Sterol Biosynthesis
Organism: Herpetosiphon geysericola DSM 7119
6 reactions and 3 genes.
The model file names no subsystems; reactions are grouped by the subsystem or pathway that their identifiers have in BiGG, VMH, KEGG or MetaCyc, so a group may be only a fragment of its pathway.

1. Mevalonate kinase  atp, EC 2.7.1.36
   ATP + R Mevalonate -> ADP + H+ + R 5 Phosphomevalonate  (cytosol)
   Genes: WP_054533337.1 or WP_054536238.1

2. Phosphomevalonate kinase, EC 2.7.4.2
   ATP + R 5 Phosphomevalonate -> ADP + R 5 Diphosphomevalonate  (cytosol)

3. Diphosphomevalonate decarboxylase, EC 4.1.1.33
   ATP + R 5 Diphosphomevalonate -> ADP + CO2 + Isopentenyl diphosphate + Phosphate  (cytosol)
   Genes: WP_083469823.1

4. Mevalonate kinase  ctp, EC 2.7.1.36
   CTP + R Mevalonate -> CDP + H+ + R 5 Phosphomevalonate  (cytosol)
   Genes: WP_054533337.1

5. Mevalonate kinase  gtp, EC 2.7.1.36
   GTP + R Mevalonate -> GDP + H+ + R 5 Phosphomevalonate  (cytosol)
   Genes: WP_054533337.1

6. Mevalonate kinase  utp, EC 2.7.1.36
   UTP + R Mevalonate -> H+ + UDP + R 5 Phosphomevalonate  (cytosol)
   Genes: WP_054533337.1